Riboflavin metabolism in Flectobacillus major DSM 103
Subsystem of EMBL GEMs Flectobacillus major DSM 103, a genome-scale metabolic model of Flectobacillus major DSM 103. It holds 3 reactions and 3 genes.
The model file names no subsystems; reactions are grouped by the subsystem or pathway that their identifiers have in BiGG, VMH, KEGG or MetaCyc, so a group may be only a fragment of its pathway.

- FMN + H2O => Phosphate + Riboflavin in the cytosol. ACP1 FMN (EC 3.1.3.2), encoded by WP_026995386.1.
- GTP + 3 H2O => Formate + 2 H+ + Diphosphate + 2 5 Diamino 6 hydroxy 4 5 phosphoribosylamino pyrimidine in the cytosol. GTP cyclohydrolase II, encoded by WP_044173847.1.
- H+ + H2O + 2 5 Diamino 6 hydroxy 4 5 phosphoribosylamino pyrimidine => 5-Amino-6-(5'-phosphoribosylamino)uracil + Ammonium in the cytosol. Diaminohydroxyphosphoribosylaminopyrimidine deaminase, encoded by WP_044172991.1.

Genes: WP_026995386.1, WP_044172991.1, WP_044173847.1